EMBL GEMs Tepidimicrobium xylanilyticum DSM 23310: Oxidative Phosphorylation
Organism: Tepidimicrobium xylanilyticum DSM 23310
5 reactions and 4 genes.
The model file names no subsystems; reactions are grouped by the subsystem or pathway that their identifiers have in BiGG, VMH, KEGG or MetaCyc, so a group may be only a fragment of its pathway.

- ATP [cytosol] + H2O [cytosol] + Calcium [extracellular space] → ADP [cytosol] + Calcium [cytosol] + H+ [cytosol] + Phosphate [cytosol]. Calcium transport via ABC system (EC 3.6.3.8), encoded by WP_093753401.1.
- H+ + Menaquinone 8 + NADH → Menaquinol 8 + NAD+ in the cytosol. NADH dehydrogenase (menaquinone-8 & 0 protons), encoded by WP_093752006.1.
- H+ + Menaquinone 8 + NADPH → Menaquinol 8 + NADP+ in the cytosol. NADPH Quinone Reductase (Menaquinone-8), encoded by WP_093752006.1.
- NAD+ + NADPH → NADH + NADP+ in the cytosol. NAD transhydrogenase (EC 1.6.1.3), encoded by WP_093753264.1.
- H+ + NADPH + Oxidized thioredoxin → NADP+ + Reduced thioredoxin in the cytosol. Thioredoxin reductase (NADPH) (EC 1.8.1.9), encoded by WP_093753152.1.

Genes: WP_093753401.1, WP_093752006.1, WP_093753264.1, WP_093753152.1